Terpenoid backbone biosynthesis - Streptococcus nasisuis ZY1909104
KEGG pathway snas00900
Organism: Streptococcus nasisuis ZY1909104
Derived from the reference map by orthology, which does not show that the pathway is active here.
Only part of this genome's gene assignments is listed here.
Class: Metabolism > Metabolism of terpenoids and polyketides

## Reactions
* (R)-Mevalonate => (R)-5-Phosphomevalonate. ATP + (R)-Mevalonate <=> ADP + (R)-5-Phosphomevalonate (R02245, EC 2.7.1.36). Catalysed by mevalonate kinase: mvk (AB1F57_02500).
